Organism: Durio zibethinus
Source: MapMan bin assignment (PLAZA 5.0)

Genes assigned to this bin (1):
- Duzib192G0842

MapMan bin: Secondary metabolism > phenolics > flavonoid biosynthesis > anthocyanidins > anthocyanidin reductase
Identifier: 9.2.2.10.3
Parent bin: Secondary metabolism > phenolics > flavonoid biosynthesis > anthocyanidins
